Organism: Leeuwenhoekiella palythoae F5, genome GCF_020310025.1 (Bacteroidota); 6 of 9 orthologous groups of one pathway present.

- NadC, Nicotinate-nucleotide pyrophosphorylase (COG0157; EC 2.4.2.19): LDL79_RS14110 (WP_225598168.1, 285 aa)
- PncB, Nicotinate phosphoribosyltransferase (COG1488; EC 6.3.4.21): LDL79_RS03020 (WP_225599112.1, 466 aa)
- NadD, Nicotinate mononucleotide adenylyltransferase (COG1057; EC 2.7.7.18): LDL79_RS07710 (WP_225599799.1, 192 aa)
- NadE, NAD+ synthase (COG0171; EC 6.3.1.5): LDL79_RS04770 (WP_072983285.1, 264 aa)
- PncC, Nicotinamide mononucleotide deamidase (COG1546; EC 3.5.1.42): LDL79_RS13795 (WP_225598119.1, 416 aa)
- NadR3, Ribosylnicotinamide kinase (COG3172; EC 2.7.1.22): LDL79_RS08235 (WP_072981238.1, 186 aa)
Not found in this genome: NadB (COG0029), NadA (COG0379), NadR (COG1056)

Pathway or system: NAD biosynthesis.
